Virion - Adenovirus - Aptenodytes forsteri (emperor penguin)
KEGG pathway afor03267
Organism: Aptenodytes forsteri (emperor penguin) (Eukaryotes > Animals > Birds > other Neoaves)
Derived from the reference map by orthology, which does not show that the pathway is active here.
Only part of this genome's gene assignments is listed here.
Class: Genetic Information Processing > Information processing in viruses

Genes:
103894984: T-lymphocyte activation antigen CD80 [K05412]
CD86 (103905434): LOW QUALITY PROTEIN: T-lymphocyte activation antigen CD86 [K05413]
CXADR (103901944): coxsackievirus and adenovirus receptor [K06788]
